MapMan bin: Amino acid metabolism > degradation > aromatic amino acid > tyrosine
Species: Marchantia polymorpha
Database: MapMan bin assignment (PLAZA 5.0)
Identifier: 4.2.8.4
Parent bin: Amino acid metabolism > degradation > aromatic amino acid
Child terms with annotated genes: Amino acid metabolism > degradation > aromatic amino acid > tyrosine > tyrosine aminotransferase (TAT) (2); Amino acid metabolism > degradation > aromatic amino acid > tyrosine > homogentisate dioxygenase (1); Amino acid metabolism > degradation > aromatic amino acid > tyrosine > maleylacetoacetate isomerase (1); Amino acid metabolism > degradation > aromatic amino acid > tyrosine > fumarylacetoacetate hydrolase (FAH) (1)

Amino acid metabolism > degradation > aromatic amino acid > tyrosine > tyrosine aminotransferase (TAT) (2):
Mapoly0024s0033 Mapoly0117s0033

Amino acid metabolism > degradation > aromatic amino acid > tyrosine > homogentisate dioxygenase (1):
- Mapoly0078s0002

Amino acid metabolism > degradation > aromatic amino acid > tyrosine > maleylacetoacetate isomerase (1):
Mapoly0048s0066

Amino acid metabolism > degradation > aromatic amino acid > tyrosine > fumarylacetoacetate hydrolase (FAH) (1):
Mapoly0022s0035
